Glutathione metabolism in Arabidopsis lyrata subsp. lyrata

Class: Sulfur metabolism. Proteins placed by automatic annotation (unreviewed entries).

Member: gamma-glutamyltransferase (EC 2.3.2.2); glutathione gamma-glutamate hydrolase (EC 3.4.19.13). Genes: ARALYDRAFT_656116 (D7M8N7), GGT3 (ARALYDRAFT_491836, D7MD41)
  an N-terminal (5-L-glutamyl)-[peptide] + an alpha-amino acid = 5-L-glutamyl amino acid + an N-terminal L-alpha-aminoacyl-[peptide] [RHEA:23904]
  glutathione + H2O = L-cysteinylglycine + L-glutamate [RHEA:28807]
  an S-substituted glutathione + H2O = an S-substituted L-cysteinylglycine + L-glutamate [RHEA:59468]
Member: gamma-glutamyltransferase (EC 2.3.2.2); glutathione gamma-glutamate hydrolase (EC 3.4.19.13). Genes: ARALYDRAFT_490743 (D7M8N6)
  an N-terminal (5-L-glutamyl)-[peptide] + an alpha-amino acid = 5-L-glutamyl amino acid + an N-terminal L-alpha-aminoacyl-[peptide] [RHEA:23904]
  an S-substituted glutathione + H2O = an S-substituted L-cysteinylglycine + L-glutamate [RHEA:59468]
  glutathione + H2O = L-cysteinylglycine + L-glutamate [RHEA:28807]
